L-proline biosynthesis in Ignisphaera aggregans DSM 17230

Class: Amino-acid biosynthesis. Proteins placed by automatic annotation (unreviewed entries).

Sub-pathway: L-proline from L-glutamate 5-semialdehyde
Step 1 of 1: pyrroline-5-carboxylate reductase (EC 1.5.1.2). Genes: proC (Igag_0590, E0SSF2)
  L-proline + NADP(+) = (S)-1-pyrroline-5-carboxylate + NADPH + 2 H(+) [RHEA:14109]
  L-proline + NAD(+) = (S)-1-pyrroline-5-carboxylate + NADH + 2 H(+) [RHEA:14105]
